One subsystem of AGORA2 Pseudoramibacter alactolyticus ATCC 23263, a genome-scale metabolic model of Pseudoramibacter alactolyticus ATCC 23263, version 2.01: 13 reactions and 33 genes.
Reactions are grouped by the subsystem they have in other AGORA2 strains.

1. 2-Deoxy-D-ribose-5-phosphate acetaldehyde-lyase, EC 4.1.2.4
   2-deoxy-D-ribose 5-phosphate(2-) ⇌ Acetaldehyde + Glyceraldehyde 3-phosphate  (cytoplasm)
   Genes: g.3589.peg.2453 or g.3589.peg.2153 or g.3589.peg.2461 or g.3589.peg.243 or g.3589.peg.2258

2. Transaldolase, EC 2.2.1.2
   Glyceraldehyde 3-phosphate + Sedoheptulose 7-phosphate ⇌ D-Erythrose 4-phosphate + D-Fructose 6-phosphate  (cytoplasm)
   Genes: 887929.3.803_41.peg

3. Sedoheptulose 1,7-bisphosphate D-glyceraldehyde-3-phosphate-lyase, EC 4.1.2.13
   Sedoheptulose 1,7-bisphosphate ⇌ Dihydroxyacetone phosphate + D-Erythrose 4-phosphate  (cytoplasm)
   Genes: g.3589.peg.871 or g.3589.peg.1723 or g.3589.peg.1257 or g.3589.peg.257

4. Transketolase, EC 2.2.1.1
   D-Erythrose 4-phosphate + D-xylulose 5-phosphate(2-) ⇌ D-Fructose 6-phosphate + Glyceraldehyde 3-phosphate  (cytoplasm)
   Genes: 887929.3.569_43.peg or 887929.3.570_44.peg or 887929.3.804_43.peg or 887929.3.805_44.peg

5. Transketolase, EC 2.2.1.1
   alpha-D-Ribose 5-phosphate + D-xylulose 5-phosphate(2-) ⇌ Glyceraldehyde 3-phosphate + Sedoheptulose 7-phosphate  (cytoplasm)
   Genes: 887929.3.569_43.peg or 887929.3.570_44.peg or 887929.3.804_43.peg or 887929.3.805_44.peg

6. ATPSedoheptulose 7-phosphate 1-phosphotransferase, EC 2.7.1.11
   ATP + Sedoheptulose 7-phosphate → ADP + H+ + Sedoheptulose 1,7-bisphosphate  (cytoplasm)
   Genes: g.3589.peg.1784

7. Ribokinase, EC 2.7.1.15
   ATP + D-ribose → ADP + H+ + alpha-D-Ribose 5-phosphate  (cytoplasm)

8. Phosphoribosylpyrophosphate Synthetase, EC 2.7.6.1
   ATP + alpha-D-Ribose 5-phosphate ⇌ AMP + H+ + 5-Phospho-alpha-D-ribose 1-diphosphate  (cytoplasm)
   Genes: g.3589.peg.2228

9. Ribose-5-Phosphate Isomerase, EC 5.3.1.6
   alpha-D-Ribose 5-phosphate ⇌ D-ribulose 5-phosphate(2-)  (cytoplasm)
   Genes: 887929.3.1185_40.peg or 887929.3.1306_40.peg

10. Ribulose 5-Phosphate 3-Epimerase, EC 5.1.3.1
   D-ribulose 5-phosphate(2-) ⇌ D-xylulose 5-phosphate(2-)  (cytoplasm)
   Genes: g.3589.peg.914 or g.3589.peg.1849

11. D-Ribulokinase, EC 2.7.1.47
   ATP + D-ribulose → ADP + H+ + D-ribulose 5-phosphate(2-)  (cytoplasm)
   Genes: g.3589.peg.246 or g.3589.peg.790 or g.3589.peg.2208

12. L-ribulokinase (L-ribulose), EC 2.7.1.16
   ATP + L-Ribulose → ADP + H+ + L-Ribulose 5-phosphate  (cytoplasm)
   Genes: g.3589.peg.246

13. Xylulokinase, EC 2.7.1.17
   ATP + D-xylulose → ADP + H+ + D-xylulose 5-phosphate(2-)  (cytoplasm)
   Genes: g.3589.peg.151 or g.3589.peg.849 or g.3589.peg.1845 or g.3589.peg.1088 or g.3589.peg.1339 or g.3589.peg.42 or g.3589.peg.2225 or g.3589.peg.897 or g.3589.peg.1242 or g.3589.peg.1014

Genes: g.3589.peg.2453, g.3589.peg.2153, g.3589.peg.2461, g.3589.peg.243, g.3589.peg.2258, g.3589.peg.871, g.3589.peg.1723, g.3589.peg.1257, g.3589.peg.257, g.3589.peg.1784, g.3589.peg.2228, g.3589.peg.246, g.3589.peg.790, g.3589.peg.2208, g.3589.peg.914, g.3589.peg.1849, 887929.3.1185_40.peg, 887929.3.1306_40.peg, 887929.3.803_41.peg, 887929.3.569_43.peg, 887929.3.570_44.peg, 887929.3.804_43.peg, 887929.3.805_44.peg, g.3589.peg.151, g.3589.peg.849, g.3589.peg.1845, g.3589.peg.1088, g.3589.peg.1339, g.3589.peg.42, g.3589.peg.2225, g.3589.peg.897, g.3589.peg.1242, g.3589.peg.1014

Subsystem: Pentose phosphate pathway